UDP-alpha-D-glucuronate biosynthesis in Enterococcus saigonensis

Class: Nucleotide-sugar biosynthesis. Proteins placed by automatic annotation (unreviewed entries).

Sub-pathway: UDP-alpha-D-glucuronate from UDP-alpha-D-glucose
Step 1 of 1: UDP-glucose 6-dehydrogenase (EC 1.1.1.22). Genes: EsVE80_05330 (A0A679I9E4)
  UDP-alpha-D-glucose + 2 NAD(+) + H2O = UDP-alpha-D-glucuronate + 2 NADH + 3 H(+) [RHEA:23596]
